L-threonine biosynthesis in Duganella guangzhouensis

Class: Amino-acid biosynthesis. Proteins placed by automatic annotation (unreviewed entries).

Sub-pathway: L-threonine from L-aspartate
Step 1 of 5: aspartate kinase (EC 2.7.2.4). Genes: GJ699_00680 (A0A6I2KS05)
  L-aspartate + ATP = 4-phospho-L-aspartate + ADP [RHEA:23776]
Step 2 of 5: aspartate-semialdehyde dehydrogenase (EC 1.2.1.11). Genes: asd (GJ699_05150, A0A6I2KV49)
  L-aspartate 4-semialdehyde + phosphate + NADP(+) = 4-phospho-L-aspartate + NADPH + H(+) [RHEA:24284]
Step 4 of 5: homoserine kinase (EC 2.7.1.39). Genes: thrB (GJ699_17275, A0A6I2L0N1)
  L-homoserine + ATP = O-phospho-L-homoserine + ADP + H(+) [RHEA:13985]

Not placed at a step:
Other members. Genes: GJ699_04815 (A0A6I2KTW1)
